EMBL GEMs Francisella persica ATCC VR 331: Exchange and demand reactions
Organism: Francisella persica ATCC VR 331
107 reactions.

Boundary reactions, extracellular space, both ways: D-Glucose; H2O; Meso-2,6-Diaminoheptanedioate; H+; 2-Oxobutanoate; 2-Phosphoglycolate; L-Leucine; 4-Hydroxybenzoate; Chloride; 4-Aminobutanoate; Acetaldehyde; Acetate; Phosphate; Adenosine; Ammonium; L-Asparagine; L-Cysteine; D-Alanine; L-Glutamine; L-Serine; L-Threonine; L-Arginine; Allantoin; Cys-Gly; Maltose; Maltotriose; Fe3+; L-Lysine; Ornithine; L-Aspartate; Arsenite; Arsenate; Potassium; L-Proline; Methanol; Butyrate (n-C4:0); Benzoate; Calcium; Magnesium; Mn2+; Co2+; Zinc; Formate; Cold adapted KDO(2)-lipid (A); Oxalate; CO2; Coenzyme A; Cu2+; O2; L-Glutamate; Cytidine; Deoxyadenosine; Decanoate (n-C10:0); Deoxycytidine; Dimethyl sulfide; Dimethyl sulfoxide; Deoxyribose; Deoxyuridine; D-Galacturonate; Ethanolamine; Ethanol; H2; Fe2+; D-Galactose; Reduced glutathione; D-Glucuronate; Glycerol 3-phosphate; D-Glyceraldehyde; (R)-Glycerate; Glycerol; Oxidized glutathione; Hydrogen peroxide; Guanine; Hydrogen sulfide; Protoheme; L-Histidine; Hypoxanthine; L-Isoleucine; Myo-Inositol; KDO(2)-lipid IV(A); KDO(2)-lipid (A); L-Methionine; NMN; Nitrite; Nitrate; Uridine; Undecaprenyl diphosphate galactose-rhamnose-mannose-abequose-acetyl; Octanoate (n-C8:0); (R)-Pantothenate; Propionate (n-C3:0); O-Phospho-L-serine; Putrescine; Pullulan (n=1200 repeat units, alpha-1,4 and alph-1,6 bounds); Pyruvate; Sulfate; L-Tryptophan; L-Tyrosine; L-Valine; Urea; Sulfur; Thiamin; Thymidine; Toluene; Trehalose.

Boundary reactions, cytosol, leaves the system: 2-Octaprenyl-6-hydroxyphenol; 5'-deoxyribose; Lipoate (protein bound).